Organism: Machaerirhynchus nigripectus. Proteins placed by automatic annotation (unreviewed entries).

Sub-pathway: CDP-diacylglycerol from sn-glycerol 3-phosphate
Step 3 of 3: phosphatidate cytidylyltransferase (EC 2.7.7.41). Genes: Cds1 (MACNIG_R08135, A0A7K6IUM7)
  a 1,2-diacyl-sn-glycero-3-phosphate + CTP + H(+) = a CDP-1,2-diacyl-sn-glycerol + diphosphate [RHEA:16229]
  1-octadecanoyl-2-(5Z,8Z,11Z,14Z-eicosatetraenoyl)-sn-glycero-3-phosphate + CTP + H(+) = 1-octadecanoyl-2-(5Z,8Z,11Z,14Z-eicosatetraenoyl)-sn-glycero-3-cytidine-5'-diphosphate + diphosphate [RHEA:45648]
  1,2-di-(9Z,12Z-octadecadienoyl)-sn-glycero-3-phosphate + CTP + H(+) = 1,2-di-(9Z,12Z-octadecadienoyl)-sn-glycero-3-cytidine-5'-diphosphate + diphosphate [RHEA:45672]
  1-octadecanoyl-2-(9Z,12Z-octadecadienoyl)-sn-glycero-3-phosphate + CTP + H(+) = 1-octadecanoyl-2-(9Z,12Z-octadecadienoyl)-sn-glycero-3-cytidine-5'-diphosphate + diphosphate [RHEA:45660]
  1-hexadecanoyl-2-(5Z,8Z,11Z,14Z-eicosatetraenoyl)-sn-glycero-3-phosphate + CTP + H(+) = 1-hexadecanoyl-2-(5Z,8Z,11Z,14Z-eicosatetraenoyl)-sn-glycero-3-cytidine-5'-diphosphate + diphosphate [RHEA:45652]
  1,2-di-(5Z,8Z,11Z,14Z)-eicosatetraenoyl-sn-glycero-3-phosphate + CTP + H(+) = 1,2-di-(5Z,8Z,11Z,14Z-eicosatetraenoyl)-sn-glycero-3-cytidine-5'-diphosphate + diphosphate [RHEA:45656]
  1-octadecanoyl-2-(4Z,7Z,10Z,13Z,16Z,19Z-docosahexaenoyl)-sn-glycero-3-phosphate + CTP + H(+) = 1-octadecanoyl-2-(4Z,7Z,10Z,13Z,16Z,19Z-docosahexaenoyl)-sn-glycero-3-cytidine-5'-diphosphate + diphosphate [RHEA:45668]
  1,2-di-(9Z-octadecenoyl)-sn-glycero-3-phosphate + CTP + H(+) = 1,2-di-(9Z-octadecenoyl)-sn-glycero-3-cytidine-5'-diphosphate + diphosphate [RHEA:45676]
  1-octadecanoyl-2-(9Z-octadecenoyl)-sn-glycero-3-phosphate + CTP + H(+) = 1-octadecanoyl-2-(9Z-octadecenoyl)-sn-glycero-3-cytidine-5'-diphosphate + diphosphate [RHEA:45664]
Step 3 of 3: phosphatidate cytidylyltransferase (EC 2.7.7.41). Genes: Cds2 (MACNIG_R08436, A0A7K6ILQ9)
  a 1,2-diacyl-sn-glycero-3-phosphate + CTP + H(+) = a CDP-1,2-diacyl-sn-glycerol + diphosphate [RHEA:16229]
  1-octadecanoyl-2-(9Z-octadecenoyl)-sn-glycero-3-phosphate + CTP + H(+) = 1-octadecanoyl-2-(9Z-octadecenoyl)-sn-glycero-3-cytidine-5'-diphosphate + diphosphate [RHEA:45664]
  1,2-di-(9Z-octadecenoyl)-sn-glycero-3-phosphate + CTP + H(+) = 1,2-di-(9Z-octadecenoyl)-sn-glycero-3-cytidine-5'-diphosphate + diphosphate [RHEA:45676]
  1,2-di-(5Z,8Z,11Z,14Z)-eicosatetraenoyl-sn-glycero-3-phosphate + CTP + H(+) = 1,2-di-(5Z,8Z,11Z,14Z-eicosatetraenoyl)-sn-glycero-3-cytidine-5'-diphosphate + diphosphate [RHEA:45656]
  1,2-di-(9Z,12Z-octadecadienoyl)-sn-glycero-3-phosphate + CTP + H(+) = 1,2-di-(9Z,12Z-octadecadienoyl)-sn-glycero-3-cytidine-5'-diphosphate + diphosphate [RHEA:45672]
  1-octadecanoyl-2-(9Z,12Z-octadecadienoyl)-sn-glycero-3-phosphate + CTP + H(+) = 1-octadecanoyl-2-(9Z,12Z-octadecadienoyl)-sn-glycero-3-cytidine-5'-diphosphate + diphosphate [RHEA:45660]
  1-hexadecanoyl-2-(5Z,8Z,11Z,14Z-eicosatetraenoyl)-sn-glycero-3-phosphate + CTP + H(+) = 1-hexadecanoyl-2-(5Z,8Z,11Z,14Z-eicosatetraenoyl)-sn-glycero-3-cytidine-5'-diphosphate + diphosphate [RHEA:45652]
  1-octadecanoyl-2-(4Z,7Z,10Z,13Z,16Z,19Z-docosahexaenoyl)-sn-glycero-3-phosphate + CTP + H(+) = 1-octadecanoyl-2-(4Z,7Z,10Z,13Z,16Z,19Z-docosahexaenoyl)-sn-glycero-3-cytidine-5'-diphosphate + diphosphate [RHEA:45668]
  1-octadecanoyl-2-(5Z,8Z,11Z,14Z-eicosatetraenoyl)-sn-glycero-3-phosphate + CTP + H(+) = 1-octadecanoyl-2-(5Z,8Z,11Z,14Z-eicosatetraenoyl)-sn-glycero-3-cytidine-5'-diphosphate + diphosphate [RHEA:45648]

Pathway: CDP-diacylglycerol biosynthesis (phospholipid metabolism) in Machaerirhynchus nigripectus.
